# External stimuli response > temperature > sensing and signalling

Organism: Digitaria exilis
Source: MapMan bin assignment (PLAZA 5.0)

External stimuli response > temperature > sensing and signalling > temperature sensor protein (CNGC2) (1):
- Dexi9A01G0008110

External stimuli response > temperature > sensing and signalling > transcriptional coactivator (HEMERA) (2):
Dexi5B01G0028460, Dexi5A01G0028230

Identifier: 26.4.1
Parent bin: External stimuli response > temperature
Child terms with annotated genes: External stimuli response > temperature > sensing and signalling > temperature sensor protein (CNGC2) (1); External stimuli response > temperature > sensing and signalling > transcriptional coactivator (HEMERA) (2)
